Organism: Dioscorea dumetorum
Source: MapMan bin assignment (PLAZA 5.0)

Genes assigned to this bin (1):
- DDU469G0395

MapMan bin: RNA processing > organelle machinery > RNA modification > C-to-U RNA editing > PPR-type RNA editing factor activities > RNA editing factor (MEF35)
Identifier: 16.11.3.3.4.25
Parent bin: RNA processing > organelle machinery > RNA modification > C-to-U RNA editing > PPR-type RNA editing factor activities
